Pathway: ATP-dependent chromatin remodeling - Sporothrix schenckii
KEGG pathway ssck03082
Organism: Sporothrix schenckii (Eukaryotes > Fungi > Ascomycetes > Sordariomycetes)
Derived from the reference map by orthology, which does not show that the pathway is active here.
Class: Genetic Information Processing > Chromosome

Genes:
  SPSK_08370: chromatin remodelling complex ATPase chain ISW1 [K11654; EC 5.6.2.-]
  SPSK_05168: histone-binding protein RBBP4 [K10752]
  SPSK_03838: chromatin remodeling complex subunit [K11643; EC 5.6.2.-]
  SPSK_08554: histone deacetylase 1/2 [K06067; EC 3.5.1.98]
  SPSK_07039: hypothetical protein [K11648]
  SPSK_08577: hypothetical protein [K11649]
  SPSK_08882: hypothetical protein [K11650]
  SPSK_06850: DNA helicase INO80 [K11665; EC 5.6.2.-]
  SPSK_05564: INO80 complex subunit C [K11667]
  SPSK_00500: ubiquitin carboxyl-terminal hydrolase L5 [K05610; EC 3.4.19.12]
  SPSK_05370: ubiquitin carboxyl-terminal hydrolase L5 [K05610; EC 3.4.19.12]
  SPSK_09128: RuvB-like protein 1 (pontin 52) [K04499; EC 5.6.2.4]
  SPSK_01672: RuvB-like protein 2 [K11338; EC 5.6.2.3]
  SPSK_03081: hypothetical protein [K11672]
  SPSK_02207: hypothetical protein [K11673]
  SPSK_04047: Ino eighty subunit 1 [K11675]
  SPSK_00268: Ino eighty subunit 2 [K11676]
  SPSK_06523: transcription initiation factor TFIID/TFIIF subunit [K03140]
  SPSK_09019: hypothetical protein [K11400]
  SPSK_03848: helicase SWR1 [K11661; EC 5.6.2.-]
  SPSK_05035: DNA methyltransferase 1-associated protein 1 [K11324]
  SPSK_04463: YEATS domain-containing protein 4 [K11341]
  SPSK_02980: hypothetical protein [K11664]
  SPSK_02599: hypothetical protein [K11251]
  SPSK_00609: histone H2A [K11251]
  SPSK_09088: hypothetical protein [K11662]
  SPSK_10512: hit finger domain protein [K11663]
  SPSK_03836: transformation/transcription domain-associated protein [K08874]
  SPSK_04173: mortality factor 4-like protein 1 [K11339]
  SPSK_05069: enhancer of polycomb-like protein [K11322]
  SPSK_09771: hypothetical protein [K11344]
  SPSK_07426: histone acetyltransferase HTATIP [K11304; EC 2.3.1.48]
